A KEGG organism pathway
Organism: Frankia casuarinae (Prokaryotes > Bacteria > Actinomycetota > Frankia)
The steps and any description are KEGG's general ones. This genome's genes are matched to them by orthology.

Reactions
* Anthraniloyl-CoA => 2-Methylquinolin-4-ol. Anthraniloyl-CoA + 2 Malonyl-CoA <=> 2-Methylquinolin-4-ol + 3 CO2 + 3 CoA (R12049, EC 2.3.1.-). Catalysed by acyl carrier protein: Francci3_3483, Francci3_3943, Francci3_1606, Francci3_1927, Francci3_0928, Francci3_4171.
* Phosphoenolpyruvate <=> 3-Phosphonopyruvate (R00661, EC 5.4.2.9). Catalysed by phosphoenolpyruvate phosphomutase: Francci3_1533.

Name of this pathway: Biosynthesis of various antibiotics - Frankia casuarinae
KEGG pathway fra00998
Class: Metabolism > Biosynthesis of other secondary metabolites
